A KEGG organism pathway
Organism: Haliovirga abyssi (Prokaryotes > Bacteria > Fusobacteriota > Haliovirga)
Projected from a reference pathway through KEGG orthologs, so not all of it need apply to this organism.

## Reactions
* Ammonia => L-Glutamine. ATP + L-Glutamate + Ammonia <=> ADP + Orthophosphate + L-Glutamine (R00253, EC 6.3.1.2). Catalysed by glutamine synthetase: HLVA_03370.
* L-Glutamate <=> Ammonia. L-Glutamate + NADP+ + H2O <=> 2-Oxoglutarate + Ammonia + NADPH + H+ (R00248, EC 1.4.1.13). Catalysed by glutamate synthase (NADPH) large chain: gltA (HLVA_03800); glutamate synthase (NADPH) small chain: gltB (HLVA_03810), HLVA_12920, aspB (HLVA_20910).
* L-Glutamine => L-Glutamate. 2 L-Glutamate + NADP+ <=> L-Glutamine + 2-Oxoglutarate + NADPH + H+ (R00114, EC 1.4.1.13). Catalysed by glutamate synthase (NADPH) large chain: gltA; glutamate synthase (NADPH) small chain: gltB, HLVA_12920, aspB.
* Hydroxylamine => Ammonia. Ammonia + NAD+ + H2O <=> Hydroxylamine + NADH + H+ (R00143, EC 1.7.99.1). Catalysed by hydroxylamine reductase: HLVA_21010.
* 2-Nitropropane => Nitrite. Ethylnitronate + Oxygen + Reduced FMN <=> Acetaldehyde + Nitrite + FMN + H2O (R00025, EC 1.13.12.16). Catalysed by nitronate monooxygenase: HLVA_09520.

The pathway described above: Nitrogen metabolism - Haliovirga abyssi
KEGG pathway haby00910
Class: Metabolism > Energy metabolism

The biological process of the nitrogen cycle is a complex interplay among different microorganisms catalyzing different reactions, where nitrogen is found in various oxidation states ranging from +5 in nitrate to -3 in ammonia. The core nitrogen cycle involves four reduction pathways and two oxidation pathways. Nitrogen fixation is the process of reducing atmospheric molecular nitrogen to ammonia, a biologically useful reduced form incorporated into amino acids and other vital compounds. The ability of fixing atmospheric nitrogen by the nitrogenase enzyme complex is present in restricted prokaryotes (diazotrophs). The other reduction pathways are assimilatory nitrate reduction and dissimilatory nitrate reduction both for conversion to ammonia, and denitrification. Denitrification is a respiration in which nitrate or nitrite is reduced as a terminal electron acceptor under low oxygen or anoxic conditions, producing gaseous nitrogen compounds (N2, NO and N2O) to the atmosphere. The two oxidation pathways are nitrification and anaerobic ammonium oxidation (anammox). Nitrification is the oxidation of ammonia (NH3) with oxygen into nitrite followed by the oxidation of nitrite into nitrate. The first step is performed by ammonia-oxidizing microorganisms (e.g., Nitrosomonas and Nitrosococcus) and the second step by nitrite-oxidizing microorganisms (e.g., Nitrobacter). Anammox is a biochemical process of oxidizing ammonium (NH4+) into dinitrogen gas (N2) using nitrite as an electron acceptor. It occurs in the anammoxosome, a membrane bound compartment inside the cytoplasm, of anammox bacteria (e.g., Planctomycetes).
